Organism: Trichomalopsis sarcophagae. Proteins placed by automatic annotation (unreviewed entries).

Member: thymidylate synthase (EC 2.1.1.45). Genes: TSAR_012621 (A0A232F4L0), TSAR_009797 (A0A232FES1)
  dUMP + (6R)-5,10-methylene-5,6,7,8-tetrahydrofolate = 7,8-dihydrofolate + dTMP [RHEA:12104]

Pathway: dTTP biosynthesis (pyrimidine metabolism) in Trichomalopsis sarcophagae.
